MapMan bin: RNA processing > pre-mRNA splicing > spliceosome assembly and disassembly > Intron-Lariat Spliceosome (ILS) complex > helicase component Prp43
Species: Tarenaya hassleriana
Database: MapMan bin assignment (PLAZA 5.0)
Identifier: 16.2.7.3.3
Parent bin: RNA processing > pre-mRNA splicing > spliceosome assembly and disassembly > Intron-Lariat Spliceosome (ILS) complex

Genes assigned to this bin (2):
- THA.LOC104801312
- THA.LOC104802144
